# KISS1R
Organism: Sus scrofa

Ligands in cell-cell communication lists:
- KISS1: listed by ConnectomeDB2025; inferred from the human pair; PMID 11385580, 11457843, 12879005, 15665093, 24900254